Ribosome 30S subunit in Wenzhouxiangella marina KCTC 42284

Genome GCF_001187785.1 (Gammaproteobacteria); 21 of 21 orthologous groups present.

- RpsA, Ribosomal protein S1 (COG0539): WM2015_RS06695 (WP_281173140.1, 585 aa)
- RpsB, Ribosomal protein S2 (COG0052): WM2015_RS02210 (WP_049726944.1, 333 aa)
- RpsC, Ribosomal protein S3 (COG0092): WM2015_RS11555 (WP_049726193.1, 228 aa)
- RpsD, Ribosomal protein S4 or related protein (COG0522): WM2015_RS11465 (WP_049726176.1, 208 aa)
- RpsE, Ribosomal protein S5 (COG0098): WM2015_RS11500 (WP_049726183.1, 168 aa)
- RpsF, Ribosomal protein S6 (COG0360): WM2015_RS07450 (WP_049727011.1, 149 aa)
- RpsG, Ribosomal protein S7 (COG0049): WM2015_RS11605 (WP_049726202.1, 156 aa)
- RpsH, Ribosomal protein S8 (COG0096): WM2015_RS11515 (WP_049726186.1, 131 aa)
- RpsI, Ribosomal protein S9 (COG0103): WM2015_RS03360 (WP_049724716.1, 130 aa)
- RpsJ, Ribosomal protein S10 (COG0051): WM2015_RS11590 (WP_049726199.1, 103 aa)
- RpsK, Ribosomal protein S11 (COG0100): WM2015_RS11470 (WP_049726177.1, 130 aa)
- RpsL, Ribosomal protein S12 (COG0048): WM2015_RS11610 (WP_049726203.1, 124 aa)
- RpsM, Ribosomal protein S13 (COG0099): WM2015_RS11475 (WP_049726178.1, 117 aa)
- RpsN, Ribosomal protein S14 (COG0199): WM2015_RS11520 (WP_049726187.1, 101 aa)
- RpsO, Ribosomal protein S15P/S13E (COG0184): WM2015_RS05490 (WP_049725105.1, 89 aa)
- RpsP, Ribosomal protein S16 (COG0228): WM2015_RS08255 (WP_049725596.1, 85 aa)
- RpsQ, Ribosomal protein S17 (COG0186): WM2015_RS11540 (WP_049726190.1, 86 aa)
- RpsR, Ribosomal protein S18 (COG0238): WM2015_RS07455 (WP_049725450.1, 74 aa)
- RpsS, Ribosomal protein S19 (COG0185): WM2015_RS11565 (WP_049726195.1, 90 aa)
- RpsT, Ribosomal protein S20 (COG0268): WM2015_RS10880 (WP_049726070.1, 88 aa)
- RpsU, Ribosomal protein S21 (COG0828): WM2015_RS01430 (WP_049724361.1, 71 aa)
